Cell Envelope Biosynthesis in Clostridium taeniosporum 1 k
Subsystem of EMBL GEMs Clostridium taeniosporum 1 k, a genome-scale metabolic model of Clostridium taeniosporum 1 k. It holds 107 reactions and 40 genes.
The model file names no subsystems; reactions are grouped by the subsystem or pathway that their identifiers have in BiGG, VMH, KEGG or MetaCyc, so a group may be only a fragment of its pathway.

1. 3-oxoacyl-[acyl-carrier-protein] reductase (n-C4:0) (3OAR40), EC 1.1.1.100
   Acetoacetyl-ACP + H+ + NADPH <=> (3R)-3-Hydroxyacyl-[acyl-carrier protein] + NADP+  (cytosol)
   Genes: WP_069678426.1 or WP_069679325.1 or WP_069679334.1

2. 3-hydroxyacyl-[acyl-carrier-protein] dehydratase (n-C4:0) (3HAD40), EC 4.2.1.58
   (3R)-3-Hydroxyacyl-[acyl-carrier protein] => But-2-enoyl-[acyl-carrier protein] + H2O  (cytosol)
   Genes: WP_069679328.1

3. Enoyl-[acyl-carrier-protein] reductase (NADH) (n-C4:0) (EAR40x), EC 2.3.1.-
   But-2-enoyl-[acyl-carrier protein] + H+ + NADH => Butyryl-ACP (n-C4:0ACP) + NAD+  (cytosol)
   Genes: WP_084023843.1

4. 3-oxoacyl-[acyl-carrier-protein] synthase (n-C6:0) (3OAS60), EC 2.3.1.86
   Butyryl-ACP (n-C4:0ACP) + H+ + Malonyl-[acyl-carrier protein] => 3-Oxohexanoyl-[acyl-carrier protein] + Acyl carrier protein + CO2  (cytosol)
   Genes: WP_069678944.1 or WP_069679326.1

5. 3-oxoacyl-[acyl-carrier-protein] reductase (n-C6:0) (3OAR60), EC 2.3.1.86
   3-Oxohexanoyl-[acyl-carrier protein] + H+ + NADPH <=> (R)-3-Hydroxyhexanoyl-[acyl-carrier protein] + NADP+  (cytosol)
   Genes: WP_069678426.1 or WP_069679325.1 or WP_069679334.1

6. 3-hydroxyacyl-[acyl-carrier-protein] dehydratase (n-C6:0) (3HAD60), EC 4.2.1.59
   (R)-3-Hydroxyhexanoyl-[acyl-carrier protein] => H2O + Trans-Hex-2-enoyl-[acyl-carrier protein]  (cytosol)
   Genes: WP_069679328.1

7. Enoyl-[acyl-carrier-protein] reductase (NADH) (n-C6:0) (EAR60x), EC 2.3.1.-
   H+ + NADH + Trans-Hex-2-enoyl-[acyl-carrier protein] => Hexanoyl-ACP (n-C6:0ACP) + NAD+  (cytosol)
   Genes: WP_084023843.1

8. 3-oxoacyl-[acyl-carrier-protein] synthase (n-C8:0) (3OAS80), EC 2.3.1.86
   H+ + Hexanoyl-ACP (n-C6:0ACP) + Malonyl-[acyl-carrier protein] => 3-Oxooctanoyl-[acyl-carrier protein] + Acyl carrier protein + CO2  (cytosol)
   Genes: WP_069678944.1 or WP_069679326.1

9. 3-oxoacyl-[acyl-carrier-protein] reductase (n-C8:0) (3OAR80), EC 2.3.1.86
   3-Oxooctanoyl-[acyl-carrier protein] + H+ + NADPH <=> (R)-3-Hydroxyoctanoyl-[acyl-carrier protein] + NADP+  (cytosol)
   Genes: WP_069678426.1 or WP_069679325.1 or WP_069679334.1

10. 3-hydroxyacyl-[acyl-carrier-protein] dehydratase (n-C8:0) (3HAD80), EC 4.2.1.59
   (R)-3-Hydroxyoctanoyl-[acyl-carrier protein] => H2O + Trans-Oct-2-enoyl-[acyl-carrier protein]  (cytosol)
   Genes: WP_069679328.1

11. Enoyl-[acyl-carrier-protein] reductase (NADH) (n-C8:0) (EAR80x), EC 2.3.1.-
   H+ + NADH + Trans-Oct-2-enoyl-[acyl-carrier protein] => NAD+ + Octanoyl-ACP (n-C8:0ACP)  (cytosol)
   Genes: WP_084023843.1

12. 3-oxoacyl-[acyl-carrier-protein] synthase (n-C10:0) (3OAS100), EC 2.3.1.86
   H+ + Malonyl-[acyl-carrier protein] + Octanoyl-ACP (n-C8:0ACP) => 3-Oxodecanoyl-[acyl-carrier protein] + Acyl carrier protein + CO2  (cytosol)
   Genes: WP_069678944.1 or WP_069679326.1

13. 3-oxoacyl-[acyl-carrier-protein] reductase (n-C10:0) (3OAR100), EC 2.3.1.86
   3-Oxodecanoyl-[acyl-carrier protein] + H+ + NADPH <=> (R)-3-Hydroxydecanoyl-[acyl-carrier protein] + NADP+  (cytosol)
   Genes: WP_069678426.1 or WP_069679325.1 or WP_069679334.1

14. 3-hydroxyacyl-[acyl-carrier-protein] dehydratase (n-C10:0) (3HAD100), EC 4.2.1.59
   (R)-3-Hydroxydecanoyl-[acyl-carrier protein] => H2O + Trans-Dec-2-enoyl-[acyl-carrier protein]  (cytosol)
   Genes: WP_069679328.1

15. Enoyl-[acyl-carrier-protein] reductase (NADH) (n-C10:0) (EAR100x), EC 2.3.1.-
   H+ + NADH + Trans-Dec-2-enoyl-[acyl-carrier protein] => Decanoyl-ACP (n-C10:0ACP) + NAD+  (cytosol)
   Genes: WP_084023843.1

16. 3-oxoacyl-[acyl-carrier-protein] synthase (n-C12:0) (3OAS120), EC 2.3.1.86
   Decanoyl-ACP (n-C10:0ACP) + H+ + Malonyl-[acyl-carrier protein] => 3-Oxododecanoyl-[acyl-carrier protein] + Acyl carrier protein + CO2  (cytosol)
   Genes: WP_069678944.1 or WP_069679326.1

17. 3-oxoacyl-[acyl-carrier-protein] reductase (n-C12:0) (3OAR120), EC 2.3.1.86
   3-Oxododecanoyl-[acyl-carrier protein] + H+ + NADPH <=> (R)-3-Hydroxydodecanoyl-[acyl-carrier protein] + NADP+  (cytosol)
   Genes: WP_069678426.1 or WP_069679325.1 or WP_069679334.1

18. 3-hydroxyacyl-[acyl-carrier-protein] dehydratase (n-C12:0) (3HAD120), EC 4.2.1.59
   (R)-3-Hydroxydodecanoyl-[acyl-carrier protein] => H2O + Trans-Dodec-2-enoyl-[acyl-carrier protein]  (cytosol)
   Genes: WP_069679328.1

19. Enoyl-[acyl-carrier-protein] reductase (NADH) (n-C12:0) (EAR120x), EC 2.3.1.-
   H+ + NADH + Trans-Dodec-2-enoyl-[acyl-carrier protein] => Dodecanoyl-ACP (n-C12:0ACP) + NAD+  (cytosol)
   Genes: WP_084023843.1

20. 3-oxoacyl-[acyl-carrier-protein] synthase (n-C14:0) (3OAS140), EC 2.3.1.86
   Dodecanoyl-ACP (n-C12:0ACP) + H+ + Malonyl-[acyl-carrier protein] => 3-Oxotetradecanoyl-[acyl-carrier protein] + Acyl carrier protein + CO2  (cytosol)
   Genes: WP_069678944.1 or WP_069679326.1

21. 3-oxoacyl-[acyl-carrier-protein] reductase (n-C14:0) (3OAR140), EC 2.3.1.86
   3-Oxotetradecanoyl-[acyl-carrier protein] + H+ + NADPH <=> (R)-3-Hydroxytetradecanoyl-[acyl-carrier protein] + NADP+  (cytosol)
   Genes: WP_069678426.1 or WP_069679325.1 or WP_069679334.1

22. 3-hydroxyacyl-[acyl-carrier-protein] dehydratase (n-C14:0) (3HAD140), EC 4.2.1.59
   (R)-3-Hydroxytetradecanoyl-[acyl-carrier protein] => H2O + Trans-Tetradec-2-enoyl-[acyl-carrier protein]  (cytosol)
   Genes: WP_069679328.1

23. Enoyl-[acyl-carrier-protein] reductase (NADH) (n-C14:0) (EAR140x), EC 2.3.1.-
   H+ + NADH + Trans-Tetradec-2-enoyl-[acyl-carrier protein] => Myristoyl-ACP (n-C14:0ACP) + NAD+  (cytosol)
   Genes: WP_084023843.1

24. 3-oxoacyl-[acyl-carrier-protein] synthase (n-C16:0) (3OAS160), EC 2.3.1.86
   H+ + Malonyl-[acyl-carrier protein] + Myristoyl-ACP (n-C14:0ACP) => 3-Oxohexadecanoyl-[acyl-carrier protein] + Acyl carrier protein + CO2  (cytosol)
   Genes: WP_069678944.1 or WP_069679326.1

25. 3-oxoacyl-[acyl-carrier-protein] reductase (n-C16:0) (3OAR160), EC 2.3.1.86
   3-Oxohexadecanoyl-[acyl-carrier protein] + H+ + NADPH <=> R-3-hydroxypalmitoyl-[acyl-carrier protein] + NADP+  (cytosol)
   Genes: WP_069678426.1 or WP_069679325.1 or WP_069679334.1

26. 3-hydroxyacyl-[acyl-carrier-protein] dehydratase (n-C16:0) (3HAD160), EC 4.2.1.59
   R-3-hydroxypalmitoyl-[acyl-carrier protein] => H2O + Trans-Hexadec-2-enoyl-[acyl-carrier protein]  (cytosol)
   Genes: WP_069679328.1

27. Enoyl-[acyl-carrier-protein] reductase (NADH) (n-C16:0) (EAR160x), EC 1.3.1.9
   H+ + NADH + Trans-Hexadec-2-enoyl-[acyl-carrier protein] => NAD+ + Palmitoyl-ACP (n-C16:0ACP)  (cytosol)
   Genes: WP_084023843.1

28. 3-oxoacyl-[acyl-carrier-protein] synthase (n-C18:0) (3OAS180), EC 2.3.1.41
   H+ + Malonyl-[acyl-carrier protein] + Palmitoyl-ACP (n-C16:0ACP) => 3-Oxooctadecanoyl-[acyl-carrier protein] + Acyl carrier protein + CO2  (cytosol)
   Genes: WP_069678944.1 or WP_069679326.1

29. 3-oxoacyl-[acyl-carrier-protein] reductase (n-C18:0) (3OAR180), EC 1.1.1.100
   3-Oxooctadecanoyl-[acyl-carrier protein] + H+ + NADPH <=> (R)-3-Hydroxyoctadecanoyl-[acyl-carrier protein] + NADP+  (cytosol)
   Genes: WP_069678426.1 or WP_069679325.1 or WP_069679334.1

30. 3-hydroxyacyl-[acyl-carrier-protein] dehydratase (n-C18:0) (3HAD180), EC 4.2.1.61
   (R)-3-Hydroxyoctadecanoyl-[acyl-carrier protein] => H2O + Trans-octadec-2-enoyl-[acyl-carrier protein]  (cytosol)
   Genes: WP_069679328.1

31. Enoyl-[acyl-carrier-protein] reductase (NADH) (n-C18:0) (EAR180x), EC 1.3.1.9
   H+ + NADH + Trans-octadec-2-enoyl-[acyl-carrier protein] => NAD+ + Octadecanoyl-ACP (n-C18:0ACP)  (cytosol)
   Genes: WP_084023843.1

32. Acyl-[acyl-carrier-protein] synthetase (n-C14:0) (AACPS1), EC 6.2.1.20
   Acyl carrier protein + ATP + Tetradecanoate (n-C14:0) => AMP + Myristoyl-ACP (n-C14:0ACP) + Diphosphate  (cytosol)

33. Acyl-[acyl-carrier-protein] synthetase  (n-C16:0) (AACPS3), EC 6.2.1.20
   Acyl carrier protein + ATP + Hexadecanoate (n-C16:0) => AMP + Palmitoyl-ACP (n-C16:0ACP) + Diphosphate  (cytosol)

34. Acyl-[acyl-carrier-protein] synthetase  (n-C16:1) (AACPS4)
   Acyl carrier protein + ATP + Hexadecenoate (n-C16:1) => AMP + Cis-hexadec-9-enoyl-[acyl-carrier protein] (n-C16:1) + Diphosphate  (cytosol)

35. 3-oxoacyl-[acyl-carrier-protein] synthase (n-C18:1) (3OAS181), EC 2.3.1.179
   H+ + Cis-hexadec-9-enoyl-[acyl-carrier protein] (n-C16:1) + Malonyl-[acyl-carrier protein] => 3-oxo-cis-vacc-11-enoyl-[acyl-carrier protein] + Acyl carrier protein + CO2  (cytosol)
   Genes: WP_069678944.1 or WP_069679326.1

36. 3-oxoacyl-[acyl-carrier-protein] reductase (n-C18:1) (3OAR181), EC 1.1.1.100
   3-oxo-cis-vacc-11-enoyl-[acyl-carrier protein] + H+ + NADPH => (R)-3-hydroxy-cis-vacc-11-enoyl-[acyl-carrier protein] + NADP+  (cytosol)
   Genes: WP_069678426.1 or WP_069679325.1 or WP_069679334.1

37. 3-hydroxyacyl-[acyl-carrier-protein] dehydratase (n-C18:1) (3HAD181), EC 4.2.1.61
   (R)-3-hydroxy-cis-vacc-11-enoyl-[acyl-carrier protein] => H2O + Trans-3-cis-11-vacceoyl-[acyl-carrier protein]  (cytosol)
   Genes: WP_069679328.1

38. Enoyl-[acyl-carrier-protein] reductase (NADH) (n-C18:1) (EAR181x), EC 1.3.1.9
   H+ + NADH + Trans-3-cis-11-vacceoyl-[acyl-carrier protein] => NAD+ + Cis-octadec-11-enoyl-[acyl-carrier protein] (n-C18:1)  (cytosol)
   Genes: WP_084023843.1

39. Acyl-[acyl-carrier-protein] synthetase  (n-C18:1) (AACPS5)
   Acyl carrier protein + ATP + Octadecenoate (n-C18:1) => AMP + Cis-octadec-11-enoyl-[acyl-carrier protein] (n-C18:1) + Diphosphate  (cytosol)

40. Acyl-[acyl-carrier-protein] synthetase  (n-C18:0) (AACPS6), EC 6.2.1.20
   Acyl carrier protein + ATP + Octadecanoate (n-C18:0) => AMP + Octadecanoyl-ACP (n-C18:0ACP) + Diphosphate  (cytosol)

41. Acyl-[acyl-carrier-protein] synthetase  (n-C12:0) (AACPS7), EC 6.2.1.
   Acyl carrier protein + ATP + Dodecanoate (n-C12:0) => AMP + Dodecanoyl-ACP (n-C12:0ACP) + Diphosphate  (cytosol)

42. Acyl-[acyl-carrier-protein] synthetase  (n-C8:0) (AACPS9), EC 6.2.1.
   Acyl carrier protein + ATP + Octanoate (n-C8:0) => AMP + Octanoyl-ACP (n-C8:0ACP) + Diphosphate  (cytosol)

43. Trans-2-decenoyl-ACP isomerase (T2DECAI)
   Trans-Dec-2-enoyl-[acyl-carrier protein] <=> Cis-dec-3-enoyl-[acyl-carrier protein] (n-C10:1)  (cytosol)

44. 3-oxoacyl-[acyl-carrier-protein] synthase (n-C12:1) (3OAS121), EC 2.3.1.41
   Cis-dec-3-enoyl-[acyl-carrier protein] (n-C10:1) + H+ + Malonyl-[acyl-carrier protein] => 3-oxo-cis-dodec-5-enoyl-[acyl-carrier protein] + Acyl carrier protein + CO2  (cytosol)
   Genes: WP_069678944.1 or WP_069679326.1

45. 3-oxoacyl-[acyl-carrier-protein] reductase (n-C12:1) (3OAR121), EC 1.1.1.100
   3-oxo-cis-dodec-5-enoyl-[acyl-carrier protein] + H+ + NADPH => (R)-3-hydroxy-cis-dodec-5-enoyl-[acyl-carrier protein] + NADP+  (cytosol)
   Genes: WP_069678426.1 or WP_069679325.1 or WP_069679334.1

46. 3-hydroxyacyl-[acyl-carrier-protein] dehydratase (n-C12:1) (3HAD121), EC 4.2.1.61
   (R)-3-hydroxy-cis-dodec-5-enoyl-[acyl-carrier protein] => H2O + Trans-3-cis-5-dodecenoyl-[acyl-carrier protein]  (cytosol)
   Genes: WP_069679328.1

47. Enoyl-[acyl-carrier-protein] reductase (NADH) (n-C12:1) (EAR121x), EC 1.3.1.9
   H+ + NADH + Trans-3-cis-5-dodecenoyl-[acyl-carrier protein] => Cis-dodec-5-enoyl-[acyl-carrier protein] (n-C12:1) + NAD+  (cytosol)
   Genes: WP_084023843.1

48. 3-oxoacyl-[acyl-carrier-protein] synthase (n-C14:1) (3OAS141), EC 2.3.1.41
   Cis-dodec-5-enoyl-[acyl-carrier protein] (n-C12:1) + H+ + Malonyl-[acyl-carrier protein] => 3-oxo-cis-myristol-7-eoyl-[acyl-carrier protein] + Acyl carrier protein + CO2  (cytosol)
   Genes: WP_069678944.1 or WP_069679326.1

49. 3-oxoacyl-[acyl-carrier-protein] reductase (n-C14:1) (3OAR141), EC 1.1.1.100
   3-oxo-cis-myristol-7-eoyl-[acyl-carrier protein] + H+ + NADPH => (R)-3-hydroxy-cis-myristol-7-eoyl-[acyl-carrier protein] + NADP+  (cytosol)
   Genes: WP_069678426.1 or WP_069679325.1 or WP_069679334.1

50. 3-hydroxyacyl-[acyl-carrier-protein] dehydratase (n-C14:1) (3HAD141), EC 4.2.1.61
   (R)-3-hydroxy-cis-myristol-7-eoyl-[acyl-carrier protein] => H2O + Trans-3-cis-7-myristoleoyl-[acyl-carrier protein]  (cytosol)
   Genes: WP_069679328.1

51. Enoyl-[acyl-carrier-protein] reductase (NADH) (n-C14:1) (EAR141x), EC 1.3.1.9
   H+ + NADH + Trans-3-cis-7-myristoleoyl-[acyl-carrier protein] => NAD+ + Cis-tetradec-7-enoyl-[acyl-carrier protein] (n-C14:1)  (cytosol)
   Genes: WP_084023843.1

52. 3-oxoacyl-[acyl-carrier-protein] synthase (n-C16:1) (3OAS161), EC 2.3.1.41
   H+ + Malonyl-[acyl-carrier protein] + Cis-tetradec-7-enoyl-[acyl-carrier protein] (n-C14:1) => 3-oxo-cis-palm-9-eoyl-[acyl-carrier protein] + Acyl carrier protein + CO2  (cytosol)
   Genes: WP_069678944.1 or WP_069679326.1

53. 3-oxoacyl-[acyl-carrier-protein] reductase (n-C16:1) (3OAR161), EC 1.1.1.100
   3-oxo-cis-palm-9-eoyl-[acyl-carrier protein] + H+ + NADPH => (R)-3-hydroxy-cis-palm-9-eoyl-[acyl-carrier protein] + NADP+  (cytosol)
   Genes: WP_069678426.1 or WP_069679325.1 or WP_069679334.1

54. 3-hydroxyacyl-[acyl-carrier-protein] dehydratase (n-C16:1) (3HAD161), EC 4.2.1.61
   (R)-3-hydroxy-cis-palm-9-eoyl-[acyl-carrier protein] => H2O + Trans-3-cis-9-palmitoleoyl-[acyl-carrier protein]  (cytosol)
   Genes: WP_069679328.1

55. Enoyl-[acyl-carrier-protein] reductase (NADH) (n-C16:1) (EAR161x), EC 1.3.1.9
   H+ + NADH + Trans-3-cis-9-palmitoleoyl-[acyl-carrier protein] => Cis-hexadec-9-enoyl-[acyl-carrier protein] (n-C16:1) + NAD+  (cytosol)
   Genes: WP_084023843.1

56. D-alanine-D-alanine ligase (reversible) (ALAALAr), EC 6.3.2.4
   2 D-Alanine + ATP <=> ADP + D-Alanyl-D-alanine + H+ + Phosphate  (cytosol)
   Genes: WP_069680556.1

57. UDP-N-acetylmuramoyl-L-alanyl-D-glutamyl-meso-2,6-diaminopimeloyl-D-alanyl-D-alanine synthetase (UGMDDS), EC 6.3.2.10
   D-Alanyl-D-alanine + ATP + UDP-N-acetylmuramoyl-L-alanyl-D-gamma-glutamyl-meso-2,6-diaminopimelate => ADP + H+ + Phosphate + UDP-N-acetylmuramoyl-L-alanyl-D-glutamyl-meso-2,6-diaminopimeloyl-D-alanyl-D-alanine  (cytosol)
   Genes: WP_069680084.1

58. Phospho-N-acetylmuramoyl-pentapeptide-transferase (meso-2,6-diaminopimelate) (PAPPT3), EC 2.7.8.13
   Undecaprenyl phosphate + UDP-N-acetylmuramoyl-L-alanyl-D-glutamyl-meso-2,6-diaminopimeloyl-D-alanyl-D-alanine => Undecaprenyl-diphospho-N-acetylmuramoyl-L-alanyl-D-glutamyl-meso-2,6-diaminopimeloyl-D-alanyl-D-alanine + UMP  (cytosol)
   Genes: WP_069680083.1

59. UDP-N-acetylglucosamine-N-acetylmuramyl-(pentapeptide)pyrophosphoryl-undecaprenol N-acetylglucosamine transferase (UAGPT3), EC 2.4.1.227
   UDP-N-acetyl-D-glucosamine + Undecaprenyl-diphospho-N-acetylmuramoyl-L-alanyl-D-glutamyl-meso-2,6-diaminopimeloyl-D-alanyl-D-alanine => H+ + Undecaprenyl-diphospho-N-acetylmuramoyl-(N-acetylglucosamine)-L-ala-D-glu-meso-2,6-diaminopimeloyl-D-ala-D-ala + UDP  (cytosol)
   Genes: WP_069678748.1 or WP_069679037.1

60. PBP substrate translocator (UAAGMDt)
   Undecaprenyl-diphospho-N-acetylmuramoyl-(N-acetylglucosamine)-L-ala-D-glu-meso-2,6-diaminopimeloyl-D-ala-D-ala [cytosol] <=> Undecaprenyl-diphospho-N-acetylmuramoyl-(N-acetylglucosamine)-L-ala-D-glu-meso-2,6-diaminopimeloyl-D-ala-D-ala [extracellular space]
   Genes: WP_069680080.1

61. Murein polymerizing transglycosylase 2 (three linked units) (MPTG2ex)
   Two linked disacharide pentapeptide murein units (uncrosslinked, middle of chain) + Undecaprenyl-diphospho-N-acetylmuramoyl-(N-acetylglucosamine)-L-ala-D-glu-meso-2,6-diaminopimeloyl-D-ala-D-ala => H+ + Three linked disacharide pentapeptide murein units (uncrosslinked, middle of chain) + Undecaprenyl diphosphate  (extracellular space)
   Genes: WP_069679201.1

62. Murein crosslinking transpeptidase 1A:(A2pm->D-ala) (periplasm) (MCTP2Aex)
   Three linked disacharide pentapeptide murein units (uncrosslinked, middle of chain) => 2 D-Alanine + Three disacharide linked murein units (pentapeptide crosslinked tetrapeptide (A2pm->D-ala) tetrapeptide corsslinked tetrapeptide (A2pm->D-ala)) (middle of chain)  (extracellular space)
   Genes: WP_069678835.1 or WP_069679201.1

63. Murein D,D-carboxypeptidase (murein5px4px4p) (periplasm) (MDDCP2ex), EC 3.4.16.4
   H2O + Three disacharide linked murein units (pentapeptide crosslinked tetrapeptide (A2pm->D-ala) tetrapeptide corsslinked tetrapeptide (A2pm->D-ala)) (middle of chain) => D-Alanine + Three disacharide linked murein units (tetrapeptide crosslinked tetrapeptide (A2pm->D-ala) & tetrapeptide corsslinked tetrapeptide (A2pm->D-ala)) (middle of chain)  (extracellular space)
   Genes: WP_069680021.1 or WP_069680232.1

64. Undecaprenyl-diphosphatase (periplasm) (UDCPDPex)
   H2O + Undecaprenyl diphosphate => H+ + Phosphate + Undecaprenyl phosphate  (extracellular space)
   Genes: WP_069680226.1

65. Murein polymerizing transglycosylase (MPTGex)
   2 Undecaprenyl-diphospho-N-acetylmuramoyl-(N-acetylglucosamine)-L-ala-D-glu-meso-2,6-diaminopimeloyl-D-ala-D-ala => 2 H+ + Two linked disacharide pentapeptide murein units (uncrosslinked, middle of chain) + 2 Undecaprenyl diphosphate  (extracellular space)
   Genes: WP_069679201.1

66. Murein crosslinking transpeptidase 1A:(A2pm->D-ala) (periplasm) (MCTP1Aex)
   Two linked disacharide pentapeptide murein units (uncrosslinked, middle of chain) => D-Alanine + Two disacharide linked murein units, pentapeptide crosslinked tetrapeptide (A2pm->D-ala) (middle of chain)  (extracellular space)
   Genes: WP_069678835.1 or WP_069679201.1

67. Murein D,D-carboxypeptidase (murein5px4p) (periplasm) (MDDCP1ex), EC 3.4.16.4
   H2O + Two disacharide linked murein units, pentapeptide crosslinked tetrapeptide (A2pm->D-ala) (middle of chain) => D-Alanine + Two disacharide linked murein units, tetrapeptide corsslinked tetrapeptide (A2pm->D-ala) (middle of chain)  (extracellular space)
   Genes: WP_069680021.1 or WP_069680232.1

68. Murein crosslinking transpeptidase 1B:(A2pm->A2pm) (periplasm) (MCTP1Bex)
   Two linked disacharide pentapeptide murein units (uncrosslinked, middle of chain) => D-Alanyl-D-alanine + Two disacharide linked murein units, pentapeptide corsslinked tripeptide (A2pm->A2pm) (middle of chain)  (extracellular space)
   Genes: WP_069679201.1

69. Murein D,D-carboxypeptidase (murein5p5p) (periplasm) (MDDCP3ex), EC 3.4.16.4
   H2O + Two linked disacharide pentapeptide murein units (uncrosslinked, middle of chain) => D-Alanine + Two linked disacharide pentapeptide and tetrapeptide murein units (uncrosslinked, middle of chain)  (extracellular space)
   Genes: WP_069680021.1 or WP_069680232.1

70. Murein D,D-carboxypeptidase (murein5p4p) (periplasm) (MDDCP4ex), EC 3.4.16.4
   H2O + Two linked disacharide pentapeptide and tetrapeptide murein units (uncrosslinked, middle of chain) => D-Alanine + Two linked disacharide tetrapeptide murein units (uncrosslinked, middle of chain)  (extracellular space)
   Genes: WP_069680021.1 or WP_069680232.1

71. Fatty-acid-CoA thioesterase (tetradecanoate) (FACOAE140), EC 3.1.2.2
   H2O + Tetradecanoyl-CoA (n-C14:0CoA) => CoA + H+ + Tetradecanoate (n-C14:0)  (cytosol)

72. Fatty-acid-CoA thioesterase (hexanoate) (FACOAE60)
   H2O + Hexanoyl-CoA (n-C6:0CoA) => CoA + H+ + Hexanoate (n-C6:0)  (cytosol)

73. Fatty-acid-CoA thioesterase (octanoate) (FACOAE80)
   H2O + Octanoyl-CoA (n-C8:0CoA) => CoA + H+ + Octanoate (n-C8:0)  (cytosol)

74. Fatty-acid-CoA ligase (dodecanoate transport via vectoral Co-A coupling) (FACOAL120t2pp)
   ATP [cytosol] + CoA [cytosol] + Dodecanoate (n-C12:0) [periplasm] + H+ [periplasm] => AMP [cytosol] + Dodecanoyl-CoA (n-C12:0CoA) [cytosol] + H+ [cytosol] + Diphosphate [cytosol]

75. Fatty-acid-CoA ligase (tetradecenoate transport via vectoral Co-A coupling) (FACOAL141t2pp)
   ATP [cytosol] + CoA [cytosol] + H+ [periplasm] + Tetradecenoate (n-C14:1) [periplasm] => AMP [cytosol] + H+ [cytosol] + Diphosphate [cytosol] + Tetradecenoyl-CoA (n-C14:1CoA) [cytosol]

76. Fatty-acid-CoA thioesterase (tetradecenoate) (FACOAE141)
   H2O + Tetradecenoyl-CoA (n-C14:1CoA) => CoA + H+ + Tetradecenoate (n-C14:1)  (cytosol)

77. Fatty-acid-CoA ligase (hexadecenoate transport via vectoral Co-A coupling) (FACOAL161t2pp)
   ATP [cytosol] + CoA [cytosol] + H+ [periplasm] + Hexadecenoate (n-C16:1) [periplasm] => AMP [cytosol] + H+ [cytosol] + Hexadecenoyl-CoA (n-C16:1CoA) [cytosol] + Diphosphate [cytosol]

78. Fatty-acid-CoA thioesterase (hexadecenoate) (FACOAE161)
   H2O + Hexadecenoyl-CoA (n-C16:1CoA) => CoA + H+ + Hexadecenoate (n-C16:1)  (cytosol)

79. Glucosamine-1-phosphate N-acetyltransferase (G1PACT), EC 2.3.1.157
   Acetyl-CoA + D-Glucosamine 1-phosphate => N-Acetyl-D-glucosamine 1-phosphate + CoA + H+  (cytosol)
   Genes: WP_069678498.1 or WP_069680669.1

80. UDP-N-acetylglucosamine diphosphorylase (UAGDP), EC 2.7.7.23
   N-Acetyl-D-glucosamine 1-phosphate + H+ + UTP => Diphosphate + UDP-N-acetyl-D-glucosamine  (cytosol)
   Genes: WP_069678498.1 or WP_069680669.1

81. UDP-N-acetylglucosamine 1-carboxyvinyltransferase (UAGCVT), EC 2.5.1.7
   Phosphoenolpyruvate + UDP-N-acetyl-D-glucosamine => Phosphate + UDP-N-acetyl-3-O-(1-carboxyvinyl)-D-glucosamine  (cytosol)
   Genes: WP_069678771.1 or WP_069680962.1

82. UDP-N-acetylenolpyruvoylglucosamine reductase (UAPGR), EC 1.3.1.98
   H+ + NADPH + UDP-N-acetyl-3-O-(1-carboxyvinyl)-D-glucosamine => NADP+ + UDP-N-acetylmuramate  (cytosol)
   Genes: WP_069680788.1

83. UDP-N-acetylmuramoyl-L-alanine synthetase (UAMAS), EC 6.3.2.8
   L-Alanine + ATP + UDP-N-acetylmuramate => ADP + H+ + Phosphate + UDP-N-acetylmuramoyl-L-alanine  (cytosol)
   Genes: WP_069678495.1

84. UDP-N-acetylmuramoyl-L-alanyl-D-glutamate synthetase (UAMAGS), EC 6.3.2.9
   ATP + D-Glutamate + UDP-N-acetylmuramoyl-L-alanine => ADP + H+ + Phosphate + UDP-N-acetylmuramoyl-L-alanyl-D-glutamate  (cytosol)
   Genes: WP_069678523.1

85. UDP-N-acetylmuramoyl-L-alanyl-D-glutamyl-meso-2,6-diaminopimelate synthetase (UAAGDS), EC 6.3.2.13
   Meso-2,6-Diaminoheptanedioate + ATP + UDP-N-acetylmuramoyl-L-alanyl-D-glutamate => ADP + H+ + Phosphate + UDP-N-acetylmuramoyl-L-alanyl-D-gamma-glutamyl-meso-2,6-diaminopimelate  (cytosol)
   Genes: WP_069680085.1 or WP_069680229.1

86. Alpha-D-glucose cytidylyltransferase (G1PCTYT), EC 2.7.7.33
   CTP + D-Glucose 1-phosphate + H+ <=> Diphosphate + CDP-glucose  (cytosol)

87. CDP glucose 4 6 dehydratase (CDPGLC46DH), EC 4.2.1.45
   CDP-glucose => H2O + CDP-4-dehydro-6-deoxy-D-glucose  (cytosol)

88. CDP 4 dehydro 6 deoxyglucose reductase (CDP4D6DGLCRx)
   H+ + NADH + CDP-4-dehydro-6-deoxy-D-glucose => H2O + NAD+ + CDP-4-dehydro-3-6-dideoxy-D-glucose  (cytosol)

89. CDP abequose synthase (CDPABEQS)
   H+ + NADH + CDP-4-dehydro-3-6-dideoxy-D-glucose => NAD+ + CDP-abequose  (cytosol)

90. Abequosyl transferase (UDCPAT)
   CDP-abequose + Undecaprenyl diphosphate galactose-rhamnose-mannose => CDP + H+ + Undecaprenyl diphosphate galactose-rhamnose-mannose-abequose  (cytosol)

91. O-antigen Acetyl-Transferase (OACT)
   Acetyl-CoA + Undecaprenyl diphosphate galactose-rhamnose-mannose-abequose => CoA + Undecaprenyl diphosphate galactose-rhamnose-mannose-abequose-acetyl  (cytosol)

92. Glucose-1-phosphate thymidylyltransferase (G1PTT), EC 2.7.7.24
   DTTP + D-Glucose 1-phosphate + H+ => DTDPglucose + Diphosphate  (cytosol)
   Genes: WP_069680150.1

93. DTDPglucose 4,6-dehydratase (TDPGDH), EC 4.2.1.46
   DTDPglucose => DTDP-4-dehydro-6-deoxy-D-glucose + H2O  (cytosol)
   Genes: WP_069679555.1 or WP_069680715.1 or WP_069680859.1

94. DTDP-4-dehydrorhamnose 3,5-epimerase (TDPDRE), EC 5.1.3.13
   DTDP-4-dehydro-6-deoxy-D-glucose => DTDP-4-dehydro-6-deoxy-L-mannose  (cytosol)
   Genes: WP_069680896.1

95. DTDP-4-dehydrorhamnose reductase (TDPDRR), EC 1.1.1.133
   DTDP-4-dehydro-6-deoxy-L-mannose + H+ + NADPH => DTDP-L-rhamnose + NADP+  (cytosol)
   Genes: WP_069680860.1

96. Rhamnosyl transferase (UDCPRT)
   DTDP-L-rhamnose + Undecaprenyl diphosphate galactose => DTDP + H+ + Undecaprenyl diphosphate galactose-rhamnose  (cytosol)

97. Mannosyl transferase (UDCPMT)
   GDP-D-mannose + Undecaprenyl diphosphate galactose-rhamnose => GDP + H+ + Undecaprenyl diphosphate galactose-rhamnose-mannose  (cytosol)

98. UTP-glucose-1-phosphate uridylyltransferase (irreversible) (GALUi), EC 2.7.7.9
   D-Glucose 1-phosphate + H+ + UTP => Diphosphate + UDPglucose  (cytosol)
   Genes: WP_069680646.1

99. UDPglucose 6-dehydrogenase (UDPGD), EC 1.1.1.22
   H2O + 2 NAD+ + UDPglucose => 3 H+ + 2 NADH + UDP-D-glucuronate  (cytosol)
   Genes: WP_069680807.1 or WP_069680869.1

100. Glutamine-fructose-6-phosphate transaminase (GF6PTA), EC 2.6.1.16
   D-Fructose 6-phosphate + L-Glutamine => D-Glucosamine 6-phosphate + L-Glutamate  (cytosol)
   Genes: WP_069678650.1

101. Phosphoglucosamine mutase (PGAMT), EC 5.4.2.10
   D-Glucosamine 1-phosphate <=> D-Glucosamine 6-phosphate  (cytosol)
   Genes: WP_069678622.1

102. Glutamate racemase (GLUR), EC 5.1.1.3
   D-Glutamate <=> L-Glutamate  (cytosol)
   Genes: WP_069678431.1

103. Murein D,D-carboxypeptidase (murein5p3p) (periplasm) (MDDCP5ex), EC 3.4.16.4
   H2O + Two linked disacharide pentapeptide and tripeptide murein units (uncrosslinked, middle of chain) => D-Alanine + Two linked disacharide tetrapeptide and tripeptide murein units (uncrosslinked, middle of chain)  (extracellular space)
   Genes: WP_069680021.1 or WP_069680232.1

104. Undecaprenyl-diphosphatase (UDCPDP)
   H2O + Undecaprenyl diphosphate => H+ + Phosphate + Undecaprenyl phosphate  (cytosol)
   Genes: WP_069680226.1

105. Undecaprenol-phosphate galactosephosphotransferase (UDCPGT)
   2 H+ + Undecaprenyl phosphate + UDPgalactose => UMP + Undecaprenyl diphosphate galactose  (cytosol)

106. GDP-mannose phyrophosphatase (GDPMNP), EC 3.6.1.21
   GDP-D-mannose + H2O => GMP + 2 H+ + D-Mannose 1-phosphate  (cytosol)

107. Mannose-1-phosphate guanylyltransferase (GDP) (MAN1PT2), EC 2.7.7.22
   GDP + H+ + D-Mannose 1-phosphate => GDP-D-mannose + Phosphate  (cytosol)
   Genes: WP_069678672.1

Genes: WP_069679328.1, WP_069678426.1, WP_069679325.1, WP_069679334.1, WP_069678944.1, WP_069679326.1, WP_069680556.1, WP_084023843.1, WP_069678498.1, WP_069680669.1, WP_069680150.1, WP_069680646.1, WP_069678650.1, WP_069678431.1, WP_069678672.1, WP_069678835.1, WP_069679201.1, WP_069680021.1, WP_069680232.1, WP_069680083.1, WP_069678622.1, WP_069680896.1, WP_069680860.1, WP_069679555.1, WP_069680715.1, WP_069680859.1, WP_069680085.1, WP_069680229.1, WP_069680080.1, WP_069678771.1, WP_069680962.1, WP_069678748.1, WP_069679037.1, WP_069678523.1, WP_069678495.1, WP_069680788.1, WP_069680226.1, WP_069680807.1, WP_069680869.1, WP_069680084.1